Phospholipid metabolism in Parasporobacterium paucivorans DSM 15970

Class: Lipid metabolism. Proteins placed by automatic annotation (unreviewed entries).

Member: acyl phosphate:glycerol-3-phosphate acyltransferase (EC 2.3.1.275). Genes: plsY (SAMN02745691_00016, A0A1M6A0X3)
  an acyl phosphate + sn-glycerol 3-phosphate = a 1-acyl-sn-glycero-3-phosphate + phosphate [RHEA:34075]
Member: phosphate acyltransferase (EC 2.3.1.274). Genes: plsX (SAMN02745691_01029, A0A1M6F232)
  a fatty acyl-[ACP] + phosphate = an acyl phosphate + holo-[ACP] [RHEA:42292]
